MapMan bin: Cellular respiration > oxidative phosphorylation > NADH dehydrogenase complex > non-core modules > beta subcomplex > component NDUFB7/B18
Species: Manihot esculenta
Database: MapMan bin assignment (MapMan store resource 540)
Identifier: 2.4.1.4.2.6
Parent bin: Cellular respiration > oxidative phosphorylation > NADH dehydrogenase complex > non-core modules > beta subcomplex

Genes assigned to this bin (2):
- LOC110600701 (NADH dehydrogenase [ubiquinone] 1 beta subcomplex subunit 7-like)
- LOC110604531 (NADH dehydrogenase [ubiquinone] 1 beta subcomplex subunit 7-like)
